Transport, extracellular in Desemzia incerta DSM 20581
Subsystem of EMBL GEMs Desemzia incerta DSM 20581, a genome-scale metabolic model of Desemzia incerta DSM 20581. It holds 37 reactions and 20 genes.
The model file names no subsystems; reactions are grouped by the subsystem or pathway that their identifiers have in BiGG, VMH, KEGG or MetaCyc, so a group may be only a fragment of its pathway.

1. Acetoacetate transport via proton symport
   Acetoacetate [extracellular space] + H+ [extracellular space] <=> Acetoacetate [cytosol] + H+ [cytosol]

2. Acetaldehyde reversible transport
   Acetaldehyde [extracellular space] <=> Acetaldehyde [cytosol]
   Genes: none (spontaneous)

3. L arganine reversible transport via proton symport
   L-Arginine [extracellular space] + H+ [extracellular space] => L-Arginine [cytosol] + H+ [cytosol]
   Genes: WP_092479423.1

4. Lysine/Cadaverine antiporter
   1,5-Diaminopentane [cytosol] + H+ [extracellular space] + L-Lysine [extracellular space] => H+ [cytosol] + L-Lysine [cytosol] + 1,5-Diaminopentane [extracellular space]

5. Choline transport via proton symport
   Choline [extracellular space] + H+ [extracellular space] <=> Choline [cytosol] + H+ [cytosol]

6. CO2 transporter via diffusion
   CO2 [extracellular space] <=> CO2 [cytosol]
   Genes: none (spontaneous)

7. Carnitine/butyrobetaine antiporter
   Gamma-butyrobetaine [cytosol] + L-Carnitine [extracellular space] => L-Carnitine [cytosol] + Gamma-butyrobetaine [extracellular space]

8. Deoxyadenosine transport in via proton symport
   Deoxyadenosine [extracellular space] + H+ [extracellular space] => Deoxyadenosine [cytosol] + H+ [cytosol]
   Genes: WP_092480707.1

9. Deoxycytidine transport in via proton symport
   Deoxycytidine [extracellular space] + H+ [extracellular space] => Deoxycytidine [cytosol] + H+ [cytosol]
   Genes: WP_092480203.1 or WP_092480707.1

10. Deoxyribose transport via ABC system
   ATP [cytosol] + H2O [cytosol] + Deoxyribose [extracellular space] => ADP [cytosol] + H+ [cytosol] + Phosphate [cytosol] + Deoxyribose [cytosol]
   Genes: WP_092481183.1 and WP_092481184.1 and WP_092481185.1 and WP_092481204.1

11. Deoxyuridine transport in via proton symport
   Deoxyuridine [extracellular space] + H+ [extracellular space] => Deoxyuridine [cytosol] + H+ [cytosol]
   Genes: WP_092480707.1

12. Ethanolamine transport via diffusion  extracellular
   Ethanolamine [extracellular space] <=> Ethanolamine [cytosol]

13. D-glucose transport in via proton symport
   D-Glucose [extracellular space] + H+ [extracellular space] => D-Glucose [cytosol] + H+ [cytosol]
   Genes: WP_092479472.1

14. Glyceraldehyde facilitated diffusion
   D-Glyceraldehyde [extracellular space] <=> D-Glyceraldehyde [cytosol]
   Genes: WP_092480268.1

15. Glycerol transport via channel
   Glycerol [cytosol] <=> Glycerol [extracellular space]
   Genes: WP_092480268.1 or WP_092480334.1

16. Guanine reversible transport via proton symport
   Guanine [extracellular space] + H+ [extracellular space] => Guanine [cytosol] + H+ [cytosol]
   Genes: WP_092479330.1 or WP_092480215.1

17. H2O transport via diffusion
   H2O [extracellular space] <=> H2O [cytosol]
   Genes: none (spontaneous)

18. H2St
   Hydrogen sulfide [extracellular space] <=> Hydrogen sulfide [cytosol]
   Genes: none (spontaneous)

19. Hypoxanthine reversible transport via proton symport
   H+ [extracellular space] + Hypoxanthine [extracellular space] => H+ [cytosol] + Hypoxanthine [cytosol]
   Genes: WP_092479330.1 or WP_092480215.1

20. Potassium reversible transport  via proton symport
   H+ [extracellular space] + Potassium [extracellular space] => H+ [cytosol] + Potassium [cytosol]
   Genes: WP_092479245.1

21. Lactose transport via proton symport
   H+ [extracellular space] + Lactose [extracellular space] <=> H+ [cytosol] + Lactose [cytosol]

22. D mannose transport in via proton symport
   H+ [extracellular space] + D-Mannose [extracellular space] => H+ [cytosol] + D-Mannose [cytosol]
   Genes: WP_092479472.1

23. Melibiose transport in via symport
   H+ [extracellular space] + Melibiose [extracellular space] => H+ [cytosol] + Melibiose [cytosol]
   Genes: WP_092480608.1

24. Methanol diffusion
   Methanol [extracellular space] <=> Methanol [cytosol]

25. Sodium proton antiporter  HNA is 11
   Sodium [cytosol] + H+ [extracellular space] => H+ [cytosol] + Sodium [extracellular space]
   Genes: WP_092480347.1 or WP_092480818.1

26. Nicotinamide acid uptake
   Nicotinamide [extracellular space] => Nicotinamide [cytosol]

27. Ammonia reversible transport
   Ammonium [extracellular space] <=> Ammonium [cytosol]
   Genes: WP_092480807.1 (can also be spontaneous)

28. O2 transport  diffusion
   O2 [extracellular space] <=> O2 [cytosol]
   Genes: none (spontaneous)

29. Orotic acid transport inout via proton symporter
   H+ [extracellular space] + Orotate [extracellular space] => H+ [cytosol] + Orotate [cytosol]

30. Pantothenate reversible transport via proton symport
   H+ [extracellular space] + (R)-Pantothenate [extracellular space] <=> H+ [cytosol] + (R)-Pantothenate [cytosol]

31. Putrescine/ornithine antiporter
   Ornithine [cytosol] + Putrescine [extracellular space] <=> Putrescine [cytosol] + Ornithine [extracellular space]
   Genes: WP_092481188.1

32. L-serine via sodium symport
   Sodium [extracellular space] + L-Serine [extracellular space] => Sodium [cytosol] + L-Serine [cytosol]
   Genes: WP_092479125.1

33. Spermidine transport out via proton antiport
   Spermidine [cytosol] + H+ [extracellular space] => H+ [cytosol] + Spermidine [extracellular space]

34. Succinate transport via proton symport
   H+ [extracellular space] + Succinate [extracellular space] <=> H+ [cytosol] + Succinate [cytosol]
   Genes: WP_092479558.1

35. L-threonine  via sodium symport
   Sodium [extracellular space] + L-Threonine [extracellular space] => Sodium [cytosol] + L-Threonine [cytosol]
   Genes: WP_092479125.1

36. Urea transport via facilitate diffusion
   Urea [extracellular space] <=> Urea [cytosol]
   Genes: WP_092480268.1

37. Uridine transport in via proton symport
   H+ [extracellular space] + Uridine [extracellular space] => H+ [cytosol] + Uridine [cytosol]
   Genes: WP_092480203.1 or WP_092480707.1